Pyruvate metabolism - Buceros rhinoceros silvestris (rhinoceros hornbill)
KEGG pathway brhi00620
Organism: Buceros rhinoceros silvestris (rhinoceros hornbill) (Eukaryotes > Animals > Birds > other Telluraves)
Genes are placed on KEGG's reference pathway by orthology. The organism may not use every step.
Class: Metabolism > Carbohydrate metabolism

[Pyruvate oxidation, pyruvate => acetyl-CoA (module M00307, complete in this genome)]
1) Pyruvate + Thiamin diphosphate => 2-(alpha-Hydroxyethyl)thiamine diphosphate. Pyruvate + Thiamin diphosphate <=> 2-(alpha-Hydroxyethyl)thiamine diphosphate + CO2 (R00014, EC 1.2.4.1). Catalysed by pyruvate dehydrogenase E1 component subunit alpha: PDHA1 (104499371); pyruvate dehydrogenase E1 component subunit beta: PDHB (104494521).
2) 2-(alpha-Hydroxyethyl)thiamine diphosphate + Enzyme N6-(lipoyl)lysine <=> [Dihydrolipoyllysine-residue acetyltransferase] S-acetyldihydrolipoyllysine + Thiamin diphosphate (R03270, EC 1.2.4.1). Catalysed by pyruvate dehydrogenase E1 component subunit alpha: PDHA1; pyruvate dehydrogenase E1 component subunit beta: PDHB.
3) [Dihydrolipoyllysine-residue acetyltransferase] S-acetyldihydrolipoyllysine <=> Acetyl-CoA + Enzyme N6-(dihydrolipoyl)lysine. Acetyl-CoA + Enzyme N6-(dihydrolipoyl)lysine <=> CoA + [Dihydrolipoyllysine-residue acetyltransferase] S-acetyldihydrolipoyllysine (R02569, EC 2.3.1.12). Catalysed by pyruvate dehydrogenase E2 component (dihydrolipoyllysine-residue acetyltransferase): DLAT (104488144).
- Alternative to steps 1-3: Pyruvate => Acetyl-CoA. Pyruvate + CoA + NAD+ <=> Acetyl-CoA + CO2 + NADH + H+ (R00209, EC 1.2.1.104). Catalysed by pyruvate dehydrogenase E1 component subunit alpha: PDHA1; pyruvate dehydrogenase E1 component subunit beta: PDHB; dihydrolipoyl dehydrogenase: DLD (104491300); pyruvate dehydrogenase E2 component (dihydrolipoyllysine-residue acetyltransferase): DLAT.
4) Enzyme N6-(dihydrolipoyl)lysine <=> Enzyme N6-(lipoyl)lysine. Enzyme N6-(dihydrolipoyl)lysine + NAD+ <=> Enzyme N6-(lipoyl)lysine + NADH + H+ (R07618, EC 1.8.1.4). Catalysed by dihydrolipoyl dehydrogenase: DLD.

[Further reactions]
- (S)-Malate <=> Pyruvate + CO2. (S)-Malate + NADP+ <=> Pyruvate + CO2 + NADPH + H+ (R00216, EC 1.1.1.40). Catalysed by malate dehydrogenase (oxaloacetate-decarboxylating)(NADP+): ME3 (104496723), 104498571.
- Oxaloacetate <=> (S)-Malate. (S)-Malate + NAD+ <=> Oxaloacetate + NADH + H+ (R00342, EC 1.1.1.37). Catalysed by malate dehydrogenase: MDH1 (104502220); malate dehydrogenase: MDH2 (104492651).
- Phosphoenolpyruvate => Pyruvate. ATP + Pyruvate <=> ADP + Phosphoenolpyruvate (R00200, EC 2.7.1.40). Catalysed by pyruvate kinase: 104499870.
- Acetyl phosphate => Acetate. Acetyl phosphate + H2O <=> Acetate + Orthophosphate (R00317, EC 3.6.1.7). Catalysed by acylphosphatase: ACYP1 (104488140), ACYP2 (104492604).
- Acetyl-CoA => Acetate. Acetyl-CoA + H2O <=> CoA + Acetate (R00227, EC 3.1.2.1). Catalysed by acetyl-CoA hydrolase: ACOT12 (104499524).
- Acetate <=> Acetyl adenylate. ATP + Acetate <=> Diphosphate + Acetyl adenylate (R00316, EC 6.2.1.1). Catalysed by acetyl-CoA synthetase: ACSS1 (104497388), ACSS2 (104499183).
- Acetyl adenylate <=> Acetyl-CoA. Acetyl adenylate + CoA <=> AMP + Acetyl-CoA (R00236, EC 6.2.1.1). Catalysed by acetyl-CoA synthetase: ACSS1, ACSS2.
- Acetyl-CoA => Acetoacetyl-CoA. 2 Acetyl-CoA <=> CoA + Acetoacetyl-CoA (R00238, EC 2.3.1.9). Catalysed by acetyl-CoA C-acetyltransferase: ACAT1 (104491578), ACAT2 (104496107).
- (S)-Malate <=> Pyruvate. (S)-Malate + NAD+ <=> Pyruvate + CO2 + NADH + H+ (R00214, EC 1.1.1.38). Catalysed by malate dehydrogenase (oxaloacetate-decarboxylating): ME2 (104499614).
- Acetyl-CoA => Malonyl-CoA. ATP + Acetyl-CoA + HCO3- <=> ADP + Orthophosphate + Malonyl-CoA (R00742, EC 6.4.1.2). Catalysed by acetyl-CoA carboxylase / biotin carboxylase 2: 104495923; acetyl-CoA carboxylase / biotin carboxylase 1: 104494338.
- Phosphoenolpyruvate => Pyruvate. Nucleoside triphosphate + Pyruvate <=> NDP + Phosphoenolpyruvate (R02320, EC 2.7.1.40). Catalysed by pyruvate kinase: 104499870.
- Oxaloacetate <=> Phosphoenolpyruvate. GTP + Oxaloacetate <=> GDP + Phosphoenolpyruvate + CO2 (R00431, EC 4.1.1.32). Catalysed by phosphoenolpyruvate carboxykinase (GTP): PCK1 (104494515).
- Oxaloacetate <=> Phosphoenolpyruvate. ITP + Oxaloacetate <=> IDP + Phosphoenolpyruvate + CO2 (R00726, EC 4.1.1.32). Catalysed by phosphoenolpyruvate carboxykinase (GTP): PCK1.
- (S)-Malate <=> Fumarate. (S)-Malate <=> Fumarate + H2O (R01082, EC 4.2.1.2). Catalysed by fumarate hydratase, class II: FH (104492326).
- (S)-Lactate <=> Pyruvate. (S)-Lactate + NAD+ <=> Pyruvate + NADH + H+ (R00703, EC 1.1.1.27). Catalysed by L-lactate dehydrogenase: LDHB (104494502), 104496061.
- Ethanol <=> Acetaldehyde. Ethanol + NADP+ <=> Acetaldehyde + NADPH + H+ (R00746, EC 1.1.1.2). Catalysed by alcohol dehydrogenase (NADP+): AKR1A1 (104489362).
- Acetaldehyde <=> Acetate. Acetaldehyde + NAD+ + H2O <=> Acetate + NADH + H+ (R00710, EC 1.2.1.3). Catalysed by aldehyde dehydrogenase (NAD+): ALDH2 (104492173), ALDH3A2 (104500253); aldehyde dehydrogenase family 9 member A1: ALDH9A1 (104496263).
- Ethanol <=> Acetaldehyde. Ethanol + NAD+ <=> Acetaldehyde + NADH + H+ (R00754, EC 1.1.1.1). Catalysed by S-(hydroxymethyl)glutathione dehydrogenase / alcohol dehydrogenase: ADH5 (104500931).
- (R)-S-Lactoylglutathione => (R)-Lactate. (R)-S-Lactoylglutathione + H2O <=> Glutathione + (R)-Lactate (R01736, EC 3.1.2.6). Catalysed by hydroxyacylglutathione hydrolase: HAGH (104492623).
- (R)-Lactaldehyde <=> Methylglyoxal. (R)-Lactaldehyde + NAD+ <=> Methylglyoxal + NADH + H+ (R02527, EC 1.1.1.79). Catalysed by glyoxylate/hydroxypyruvate reductase: GRHPR (104496886).
- (R)-S-Lactoylglutathione <=> Methylglyoxal. (R)-S-Lactoylglutathione <=> Glutathione + Methylglyoxal (R02530, EC 4.4.1.5). Catalysed by lactoylglutathione lyase: GLO1 (104488408).

[Other genes on the map]
- PDHX (104491559): pyruvate dehydrogenase protein X component, mitochondrial [K13997]

[Modules complete in this genome]
- Pyruvate oxidation, pyruvate => acetyl-CoA (M00307)
